L-lysine degradation via saccharopine pathway in Bordetella genomosp. 9

Class: Amino-acid degradation. Proteins placed by automatic annotation (unreviewed entries).

Sub-pathway: glutaryl-CoA from L-lysine
Step 6 of 6: dihydrolipoyllysine-residue succinyltransferase (EC 2.3.1.61). Genes: CAL13_06615 (A0A1W6YXU3), CAL26_18915 (A0A261R3R7)
  N(6)-[(R)-dihydrolipoyl]-L-lysyl-[protein] + succinyl-CoA = N(6)-[(R)-S(8)-succinyldihydrolipoyl]-L-lysyl-[protein] + CoA [RHEA:15213]
